Phagosome - Trichoderma asperellum
KEGG pathway tasp04145
Organism: Trichoderma asperellum (Eukaryotes > Fungi > Ascomycetes > Sordariomycetes)
Derived from the reference map by orthology, which does not show that the pathway is active here.
Class: Cellular Processes > Transport and catabolism

Interactions and regulation (reference wiring, genes placed by orthology)
- YPT5 binds TrAFT101_010179.
- The complex of DHC1/TrAFT101_003938 + TrAFT101_008638 binds the complex of TUB1_1/TUB1_2 + TrAFT101_003515/TUB2.
- TUB1_1/TUB1_2 binds TrAFT101_003515/TUB2.

Genes
- TrAFT101_010179 (36609516): phosphatidylinositol 3-kinase [K00914; EC 2.7.1.137]
- TrAFT101_005285 (36612665): 1-phosphatidylinositol-3-phosphate 5-kinase [K00921; EC 2.7.1.150]
- TrAFT101_011623 (36618456): alkaline phosphatase [K01077; EC 3.1.3.1]
- TrAFT101_000300 (36610587): cathepsin D [K01379; EC 3.4.23.5]
- TrAFT101_005565 (36615297): cathepsin D [K01379; EC 3.4.23.5]
- TrAFT101_007246 (36611106): V-type H+-transporting ATPase subunit H [K02144]
- VMA1 (36610158): V-type H+-transporting ATPase subunit A [K02145; EC 7.1.2.2]
- VMA6 (36614050): V-type H+-transporting ATPase subunit d [K02146]
- VMA2 (36618994): V-type H+-transporting ATPase subunit B [K02147]
- TrAFT101_007517 (36608788): V-type H+-transporting ATPase subunit C [K02148]
- VMA8 (36610889): V-type H+-transporting ATPase subunit D [K02149]
- VMA4 (36619249): V-type H+-transporting ATPase subunit E [K02150]
- VMA7 (36617780): V-type H+-transporting ATPase subunit F [K02151]
- TrAFT101_002502 (36614375): V-type H+-transporting ATPase subunit G [K02152]
- VMA9 (36617892): V-type H+-transporting ATPase subunit e [K02153]
- VPH1_2 (36608687): V-type H+-transporting ATPase subunit a [K02154]
- VMA11 (36612269): V-type H+-transporting ATPase 16kDa proteolipid subunit [K02155]
- VMA3 (36616906): V-type H+-transporting ATPase 16kDa proteolipid subunit [K02155]
- VMA16 (36617902): V-type H+-transporting ATPase 21kDa proteolipid subunit [K03661]
- RAC1C (36607410): Ras-related C3 botulinum toxin substrate 1 [K04392]
- TrAFT101_001909 (36611948): dynactin 1 [K04648]
- TrAFT101_009802 (36608383): protein transport protein SEC61 subunit gamma and related proteins [K07342]
- TUB1_1 (36611459): tubulin alpha [K07374]
- TUB1_2 (36613610): tubulin alpha [K07374]
- TrAFT101_003515 (36614147): tubulin beta [K07375]
- TUB2 (36616069): tubulin beta [K07375]
- YPT5 (36612217): Ras-related protein Rab-5B [K07888]
- TrAFT101_008638 (36613689): Ras-related protein Rab-7A [K07897; EC 3.6.5.2]
- TrAFT101_001640 (36607871): calnexin [K08054]
- TrAFT101_001294 (36615892): phosphoinositide-3-kinase, regulatory subunit 4 [K08333; EC 2.7.11.1]
- VPS30 (36618172): beclin [K08334]
- ATG12 (36606940): ubiquitin-like protein ATG12 [K08336]
- ATG7 (36610245): ubiquitin-like modifier-activating enzyme ATG7 [K08337]
- ATG5 (36610341): autophagy-related protein 5 [K08339]
- ATG8 (36609456): GABA(A) receptor-associated protein [K08341]
- ATG4 (36617072): cysteine protease ATG4 [K08342; EC 3.4.22.-]
- ATG3 (36610602): ubiquitin-like-conjugating enzyme ATG3 [K08343]
- TrAFT101_009579 (36612195): vesicle-associated membrane protein 7 [K08515]
- TrAFT101_008664 (36612048): vesicle transport protein SEC22 [K08517]
- SBH1 (36613783): protein transport protein SEC61 subunit beta [K09481]
- TrAFT101_004393 (36617566): cation-dependent mannose-6-phosphate receptor [K10089]
- DHC1 (36607523): dynein cytoplasmic 1 heavy chain [K10413]
- TrAFT101_003938 (36609965): dynein cytoplasmic 1 intermediate chain [K10415]
- TrAFT101_002535 (36617817): dynein light chain roadblock-type [K10419]
- TrAFT101_004372 (36615553): dynactin 4 [K10426]
- TrAFT101_006149 (36608501): dynactin 5 [K10427]
- TrAFT101_003347 (36607278): dynactin 6 [K10428]
- SEC61 (36616296): protein transport protein SEC61 subunit alpha [K10956]
- VPS27 (36610642): hepatocyte growth factor-regulated tyrosine kinase substrate [K12182]
- RO4 (36615076): centractin [K16575]
- TrAFT101_007711 (36608856): Rab5 GDP/GTP exchange factor [K20131]
- TrAFT101_004885 (36613625): vacuolar protein sorting-associated protein 11 [K20179]
- TrAFT101_011538 (36616983): vacuolar protein sorting-associated protein 16 [K20180]
- TrAFT101_010374 (36609489): vacuolar protein sorting-associated protein 18 [K20181]
- TrAFT101_010137 (90967125): Vam6/Vps39-like protein vacuolar protein sorting-associated protein 39 [K20183]
- TrAFT101_003033 (36619258): vacuolar protein sorting-associated protein 41 [K20184]
- MON1 (36615657): vacuolar fusion protein MON1 [K20195]
- TrAFT101_005955 (36608507): UV radiation resistance-associated gene protein [K21249]
- TrAFT101_002743 (36617847): NADPH oxidase 2 [K21421; EC 1.-.-.-]
- TrAFT101_004149 (36611317): voltage-gated hydrogen channel 1 [K22644]
